Atrazine degradation in Novosphingobium sp. PP1Y
Subsystem of Path2Models BMID000000140260, a genome-scale metabolic model of Novosphingobium sp. PP1Y. It holds 2 reactions and 7 genes.
The model assigns no subsystems; reactions are grouped by the KEGG pathway of their KEGG reaction, so a group may be only a fragment of its pathway. Arrows are two-way because the pipeline did not curate directions.

1. Urea amidohydrolase, EC 3.5.1.5
   2 H(+) + urea + H2O ⇌ CO(2) + 2 NH4(+)  (intracellular)
   Genes: PP1Y_Mpl10623 or PP1Y_Mpl10627 or PP1Y_Mpl10631 or MetaCyc_GJD2_4415_MONOMER or MetaCyc_GJD2_4416_MONOMER or MetaCyc_GJD2_4417_MONOMER
   KEGG R00131

2. urea-1-carboxylate amidohydrolase, EC 3.5.1.54
   3 H(+) + urea-1-carboxylate + H2O ⇌ 2 CO(2) + 2 NH4(+)  (intracellular)
   Genes: MetaCyc_GJD2_3714_MONOMER
   KEGG R00005

Genes: PP1Y_Mpl10623, PP1Y_Mpl10627, PP1Y_Mpl10631, MetaCyc_GJD2_4415_MONOMER, MetaCyc_GJD2_4416_MONOMER, MetaCyc_GJD2_4417_MONOMER, MetaCyc_GJD2_3714_MONOMER